Organism: Chondrus crispus
Source: MapMan bin assignment (Mercator4 X4, Ensembl Plants 39)

BRF1 component (1):
- CHC_T00000339001 (hypothetical protein)

BDP1 component (1):
CHC_T00006844001

MapMan bin: RNA biosynthesis > RNA polymerase III-dependent transcription > TFIIIb transcription factor complex
Identifier: 15.4.3
Parent bin: RNA biosynthesis > RNA polymerase III-dependent transcription
Child terms with annotated genes: RNA biosynthesis > RNA polymerase III-dependent transcription > TFIIIb transcription factor complex > BRF1 component (1); RNA biosynthesis > RNA polymerase III-dependent transcription > TFIIIb transcription factor complex > BDP1 component (1)
